# OPUNC11G07750 targets (part 6 of 7)

Organism: Oryza punctata
Source: PlantRegMap
Method: promoter scan with the factor's binding motif, no further support

Genes with the motif in their promoter, continued:
OPUNC08G01370, OPUNC08G01440, OPUNC08G01470, OPUNC08G01490, OPUNC08G01500, OPUNC08G01530, OPUNC08G01590, OPUNC08G01630, OPUNC08G01660, OPUNC08G01680, OPUNC08G01690, OPUNC08G01700, OPUNC08G01710, OPUNC08G01730, OPUNC08G01740, OPUNC08G01790, OPUNC08G01800, OPUNC08G01810, OPUNC08G01820, OPUNC08G01830, OPUNC08G01860, OPUNC08G01880, OPUNC08G01910, OPUNC08G01930, OPUNC08G01960,
OPUNC08G01970, OPUNC08G02010, OPUNC08G02020, OPUNC08G02060, OPUNC08G02090, OPUNC08G02100, OPUNC08G02110, OPUNC08G02120, OPUNC08G02170, OPUNC08G02180, OPUNC08G02220, OPUNC08G02260, OPUNC08G02270, OPUNC08G02330, OPUNC08G02340, OPUNC08G02370, OPUNC08G02400, OPUNC08G02410, OPUNC08G02420, OPUNC08G02430, OPUNC08G02440, OPUNC08G02460, OPUNC08G02470, OPUNC08G02480, OPUNC08G02500,
OPUNC08G02510, OPUNC08G02530, OPUNC08G02560, OPUNC08G02570, OPUNC08G02580, OPUNC08G02610, OPUNC08G02620, OPUNC08G02640, OPUNC08G02700, OPUNC08G02710, OPUNC08G02770, OPUNC08G02780, OPUNC08G02840, OPUNC08G02870, OPUNC08G02880, OPUNC08G02950, OPUNC08G02960, OPUNC08G02970, OPUNC08G02980, OPUNC08G03020, OPUNC08G03030, OPUNC08G03040, OPUNC08G03070, OPUNC08G03080, OPUNC08G03100,
OPUNC08G03110, OPUNC08G03120, OPUNC08G03130, OPUNC08G03150, OPUNC08G03220, OPUNC08G03230, OPUNC08G03250, OPUNC08G03270, OPUNC08G03300, OPUNC08G03310, OPUNC08G03340, OPUNC08G03350, OPUNC08G03360, OPUNC08G03370, OPUNC08G03410, OPUNC08G03420, OPUNC08G03430, OPUNC08G03460, OPUNC08G03470, OPUNC08G03480, OPUNC08G03520, OPUNC08G03530, OPUNC08G03540, OPUNC08G03560, OPUNC08G03600,
OPUNC08G03610, OPUNC08G03620, OPUNC08G03650, OPUNC08G03660, OPUNC08G03670, OPUNC08G03690, OPUNC08G03700, OPUNC08G03810, OPUNC08G03840, OPUNC08G03850, OPUNC08G03940, OPUNC08G04000, OPUNC08G04010, OPUNC08G04090, OPUNC08G04120, OPUNC08G04170, OPUNC08G04180, OPUNC08G04240, OPUNC08G04270, OPUNC08G04280, OPUNC08G04290, OPUNC08G04330, OPUNC08G04370, OPUNC08G04400, OPUNC08G04430,
OPUNC08G04440, OPUNC08G04470, OPUNC08G04500, OPUNC08G04520, OPUNC08G04530, OPUNC08G04550, OPUNC08G04560, OPUNC08G04570, OPUNC08G04580, OPUNC08G04590, OPUNC08G04600, OPUNC08G04630, OPUNC08G04670, OPUNC08G04690, OPUNC08G04730, OPUNC08G04740, OPUNC08G04800, OPUNC08G04840, OPUNC08G04860, OPUNC08G04880, OPUNC08G04910, OPUNC08G04960, OPUNC08G04970, OPUNC08G04990, OPUNC08G05090,
OPUNC08G05100, OPUNC08G05120, OPUNC08G05130, OPUNC08G05150, OPUNC08G05160, OPUNC08G05220, OPUNC08G05260, OPUNC08G05270, OPUNC08G05280, OPUNC08G05290, OPUNC08G05320, OPUNC08G05440, OPUNC08G05480, OPUNC08G05580, OPUNC08G05610, OPUNC08G05660, OPUNC08G05710, OPUNC08G05720, OPUNC08G05750, OPUNC08G05770, OPUNC08G05820, OPUNC08G05840, OPUNC08G05850, OPUNC08G05870, OPUNC08G05880,
OPUNC08G05890, OPUNC08G05900, OPUNC08G05910, OPUNC08G05920, OPUNC08G05930, OPUNC08G05940, OPUNC08G05960, OPUNC08G05970, OPUNC08G05990, OPUNC08G06020, OPUNC08G06040, OPUNC08G06050, OPUNC08G06060, OPUNC08G06180, OPUNC08G06220, OPUNC08G06260, OPUNC08G06270, OPUNC08G06330, OPUNC08G06340, OPUNC08G06350, OPUNC08G06360, OPUNC08G06380, OPUNC08G06390, OPUNC08G06400, OPUNC08G06410,
OPUNC08G06450, OPUNC08G06490, OPUNC08G06510, OPUNC08G06540, OPUNC08G06550, OPUNC08G06600, OPUNC08G06610, OPUNC08G06620, OPUNC08G06660, OPUNC08G06670, OPUNC08G06700, OPUNC08G06740, OPUNC08G06770, OPUNC08G06780, OPUNC08G06790, OPUNC08G06810, OPUNC08G06820, OPUNC08G06830, OPUNC08G06860, OPUNC08G06890, OPUNC08G06900, OPUNC08G06940, OPUNC08G06970, OPUNC08G06980, OPUNC08G06990,
OPUNC08G07000, OPUNC08G07020, OPUNC08G07070, OPUNC08G07090, OPUNC08G07120, OPUNC08G07130, OPUNC08G07140, OPUNC08G07170, OPUNC08G07260, OPUNC08G07270, OPUNC08G07280, OPUNC08G07300, OPUNC08G07310, OPUNC08G07320, OPUNC08G07330, OPUNC08G07340, OPUNC08G07350, OPUNC08G07360, OPUNC08G07370, OPUNC08G07380, OPUNC08G07410, OPUNC08G07440, OPUNC08G07470, OPUNC08G07550, OPUNC08G07560,
OPUNC08G07590, OPUNC08G07600, OPUNC08G07620, OPUNC08G07650, OPUNC08G07660, OPUNC08G07670, OPUNC08G07730, OPUNC08G07750, OPUNC08G07820, OPUNC08G07840, OPUNC08G07850, OPUNC08G07860, OPUNC08G07870, OPUNC08G07880, OPUNC08G07930, OPUNC08G07950, OPUNC08G07970, OPUNC08G07980, OPUNC08G07990, OPUNC08G08070, OPUNC08G08080, OPUNC08G08090, OPUNC08G08110, OPUNC08G08120, OPUNC08G08140,
OPUNC08G08150, OPUNC08G08160, OPUNC08G08180, OPUNC08G08200, OPUNC08G08240, OPUNC08G08250, OPUNC08G08260, OPUNC08G08280, OPUNC08G08290, OPUNC08G08310, OPUNC08G08340, OPUNC08G08370, OPUNC08G08380, OPUNC08G08400, OPUNC08G08410, OPUNC08G08430, OPUNC08G08440, OPUNC08G08490, OPUNC08G08570, OPUNC08G08590, OPUNC08G08620, OPUNC08G08660, OPUNC08G08680, OPUNC08G08700, OPUNC08G08750,
OPUNC08G08760, OPUNC08G08770, OPUNC08G08780, OPUNC08G08810, OPUNC08G08830, OPUNC08G08880, OPUNC08G08900, OPUNC08G08980, OPUNC08G08990, OPUNC08G09000, OPUNC08G09020, OPUNC08G09040, OPUNC08G09050, OPUNC08G09060, OPUNC08G09080, OPUNC08G09100, OPUNC08G09110, OPUNC08G09120, OPUNC08G09130, OPUNC08G09150, OPUNC08G09270, OPUNC08G09350, OPUNC08G09360, OPUNC08G09380, OPUNC08G09390,
OPUNC08G09400, OPUNC08G09420, OPUNC08G09490, OPUNC08G09510, OPUNC08G09550, OPUNC08G09560, OPUNC08G09580, OPUNC08G09590, OPUNC08G09600, OPUNC08G09610, OPUNC08G09630, OPUNC08G09720, OPUNC08G09750, OPUNC08G09760, OPUNC08G09810, OPUNC08G09820, OPUNC08G09850, OPUNC08G09890, OPUNC08G09900, OPUNC08G09930, OPUNC08G09940, OPUNC08G09960, OPUNC08G09970, OPUNC08G09980, OPUNC08G09990,
OPUNC08G10000, OPUNC08G10010, OPUNC08G10030, OPUNC08G10040, OPUNC08G10090, OPUNC08G10190, OPUNC08G10210, OPUNC08G10220, OPUNC08G10260, OPUNC08G10280, OPUNC08G10290, OPUNC08G10300, OPUNC08G10310, OPUNC08G10320, OPUNC08G10340, OPUNC08G10350, OPUNC08G10430, OPUNC08G10500, OPUNC08G10520, OPUNC08G10560, OPUNC08G10580, OPUNC08G10590, OPUNC08G10630, OPUNC08G10640, OPUNC08G10650,
OPUNC08G10670, OPUNC08G10680, OPUNC08G10690, OPUNC08G10700, OPUNC08G10750, OPUNC08G10830, OPUNC08G10870, OPUNC08G11000, OPUNC08G11040, OPUNC08G11050, OPUNC08G11060, OPUNC08G11070, OPUNC08G11090, OPUNC08G11130, OPUNC08G11140, OPUNC08G11180, OPUNC08G11210, OPUNC08G11220, OPUNC08G11250, OPUNC08G11290, OPUNC08G11330, OPUNC08G11350, OPUNC08G11370, OPUNC08G11420, OPUNC08G11430,
OPUNC08G11500, OPUNC08G11520, OPUNC08G11560, OPUNC08G11570, OPUNC08G11590, OPUNC08G11690, OPUNC08G11700, OPUNC08G11710, OPUNC08G11760, OPUNC08G11770, OPUNC08G11780, OPUNC08G11800, OPUNC08G11810, OPUNC08G11830, OPUNC08G11890, OPUNC08G11930, OPUNC08G11940, OPUNC08G11970, OPUNC08G11980, OPUNC08G12000, OPUNC08G12040, OPUNC08G12060, OPUNC08G12090, OPUNC08G12110, OPUNC08G12180,
OPUNC08G12190, OPUNC08G12220, OPUNC08G12230, OPUNC08G12250, OPUNC08G12270, OPUNC08G12290, OPUNC08G12310, OPUNC08G12320, OPUNC08G12330, OPUNC08G12400, OPUNC08G12470, OPUNC08G12500, OPUNC08G12540, OPUNC08G12570, OPUNC08G12580, OPUNC08G12590, OPUNC08G12610, OPUNC08G12620, OPUNC08G12660, OPUNC08G12680, OPUNC08G12690, OPUNC08G12710, OPUNC08G12720, OPUNC08G12760, OPUNC08G12790,
OPUNC08G12830, OPUNC08G12840, OPUNC08G12850, OPUNC08G12860, OPUNC08G12870, OPUNC08G12890, OPUNC08G12900, OPUNC08G12980, OPUNC08G12990, OPUNC08G13000, OPUNC08G13020, OPUNC08G13050, OPUNC08G13090, OPUNC08G13100, OPUNC08G13110, OPUNC08G13130, OPUNC08G13180, OPUNC08G13220, OPUNC08G13240, OPUNC08G13270, OPUNC08G13280, OPUNC08G13290, OPUNC08G13310, OPUNC08G13320, OPUNC08G13360,
OPUNC08G13370, OPUNC08G13390, OPUNC08G13400, OPUNC08G13410, OPUNC08G13420, OPUNC08G13430, OPUNC08G13470, OPUNC08G13480, OPUNC08G13490, OPUNC08G13500, OPUNC08G13520, OPUNC08G13530, OPUNC08G13560, OPUNC08G13580, OPUNC08G13590, OPUNC08G13610, OPUNC08G13640, OPUNC08G13650, OPUNC08G13670, OPUNC08G13730, OPUNC08G13760, OPUNC08G13790, OPUNC08G13800, OPUNC08G13820, OPUNC08G13830,
OPUNC08G13840, OPUNC08G13850, OPUNC08G13870, OPUNC08G13890, OPUNC08G13900, OPUNC08G13910, OPUNC08G13920, OPUNC08G13930, OPUNC08G13950, OPUNC08G13970, OPUNC08G13980, OPUNC08G13990, OPUNC08G14020, OPUNC08G14050, OPUNC08G14070, OPUNC08G14080, OPUNC08G14130, OPUNC08G14140, OPUNC08G14160, OPUNC08G14170, OPUNC08G14180, OPUNC08G14230, OPUNC08G14240, OPUNC08G14250, OPUNC08G14290,
OPUNC08G14310, OPUNC08G14400, OPUNC08G14440, OPUNC08G14450, OPUNC08G14470, OPUNC08G14490, OPUNC08G14500, OPUNC08G14510, OPUNC08G14530, OPUNC08G14540, OPUNC08G14550, OPUNC08G14560, OPUNC08G14570, OPUNC08G14600, OPUNC08G14640, OPUNC08G14670, OPUNC08G14700, OPUNC08G14710, OPUNC08G14760, OPUNC08G14820, OPUNC08G14830, OPUNC08G14840, OPUNC08G14880, OPUNC08G14900, OPUNC08G14930,
OPUNC08G14970, OPUNC08G15050, OPUNC08G15060, OPUNC08G15090, OPUNC08G15100, OPUNC08G15110, OPUNC08G15130, OPUNC08G15160, OPUNC08G15180, OPUNC08G15200, OPUNC08G15210, OPUNC08G15230, OPUNC08G15280, OPUNC08G15290, OPUNC08G15330, OPUNC08G15340, OPUNC08G15350, OPUNC08G15360, OPUNC08G15420, OPUNC08G15430, OPUNC08G15470, OPUNC08G15500, OPUNC08G15510, OPUNC08G15520, OPUNC08G15530,
OPUNC08G15560, OPUNC08G15580, OPUNC08G15590, OPUNC08G15600, OPUNC08G15610, OPUNC08G15630, OPUNC08G15650, OPUNC08G15660, OPUNC08G15670, OPUNC08G15700, OPUNC08G15710, OPUNC08G15720, OPUNC08G15760, OPUNC08G15770, OPUNC08G15860, OPUNC08G15890, OPUNC08G15910, OPUNC08G15920, OPUNC08G15980, OPUNC08G16020, OPUNC08G16030, OPUNC08G16040, OPUNC08G16060, OPUNC08G16070, OPUNC08G16100,
OPUNC08G16120, OPUNC08G16130, OPUNC08G16140, OPUNC08G16260, OPUNC08G16290, OPUNC08G16300, OPUNC08G16320, OPUNC08G16340, OPUNC08G16350, OPUNC08G16380, OPUNC08G16410, OPUNC08G16420, OPUNC08G16430, OPUNC08G16440, OPUNC08G16450, OPUNC08G16460, OPUNC08G16490, OPUNC08G16510, OPUNC08G16530, OPUNC08G16540, OPUNC08G16550, OPUNC08G16580, OPUNC08G16590, OPUNC08G16600, OPUNC08G16610,
OPUNC08G16620, OPUNC08G16640, OPUNC08G16670, OPUNC08G16680, OPUNC08G16710, OPUNC08G16730, OPUNC08G16760, OPUNC08G16830, OPUNC08G16840, OPUNC08G16850, OPUNC08G16860, OPUNC08G16870, OPUNC08G16880, OPUNC08G16980, OPUNC08G17000, OPUNC08G17010, OPUNC08G17040, OPUNC08G17070, OPUNC08G17100, OPUNC08G17110, OPUNC08G17210, OPUNC08G17230, OPUNC08G17240, OPUNC08G17250, OPUNC08G17280,
OPUNC08G17300, OPUNC08G17310, OPUNC08G17320, OPUNC08G17340, OPUNC08G17410, OPUNC08G17420, OPUNC08G17440, OPUNC08G17450, OPUNC08G17460, OPUNC08G17470, OPUNC08G17480, OPUNC08G17490, OPUNC08G17500, OPUNC08G17520, OPUNC08G17640, OPUNC08G17660, OPUNC08G17680, OPUNC08G17740, OPUNC08G17780, OPUNC08G17800, OPUNC08G17820, OPUNC08G17830, OPUNC08G17840, OPUNC08G17850, OPUNC08G17860,
OPUNC08G17880, OPUNC08G17950, OPUNC08G17970, OPUNC08G17980, OPUNC08G18000, OPUNC08G18010, OPUNC08G18050, OPUNC08G18060, OPUNC08G18140, OPUNC08G18170, OPUNC08G18180, OPUNC08G18190, OPUNC08G18200, OPUNC08G18210, OPUNC08G18230, OPUNC08G18240, OPUNC08G18260, OPUNC08G18290, OPUNC08G18300, OPUNC08G18310, OPUNC08G18320, OPUNC08G18340, OPUNC08G18350, OPUNC08G18420, OPUNC08G18430,
OPUNC08G18470, OPUNC08G18490, OPUNC08G18500, OPUNC08G18590, OPUNC08G18600, OPUNC08G18630, OPUNC08G18640, OPUNC08G18650, OPUNC08G18670, OPUNC08G18680, OPUNC08G18720, OPUNC08G18740, OPUNC08G18750, OPUNC08G18760, OPUNC08G18800, OPUNC08G18810, OPUNC08G18820, OPUNC08G18830, OPUNC08G18840, OPUNC08G18850, OPUNC08G18860, OPUNC08G18870, OPUNC08G18880, OPUNC08G18890, OPUNC08G18910,
OPUNC08G18920, OPUNC08G18940, OPUNC08G18970, OPUNC08G19040, OPUNC08G19050, OPUNC08G19060, OPUNC08G19080, OPUNC08G19100, OPUNC08G19150, OPUNC08G19170, OPUNC08G19180, OPUNC08G19190, OPUNC08G19200, OPUNC08G19220, OPUNC08G19230, OPUNC08G19260, OPUNC08G19280, OPUNC08G19310, OPUNC08G19330, OPUNC08G19350, OPUNC08G19440, OPUNC08G19460, OPUNC08G19470, OPUNC08G19480, OPUNC08G19490,
OPUNC08G19500, OPUNC08G19540, OPUNC08G19560, OPUNC08G19590, OPUNC08G19600, OPUNC08G19640, OPUNC08G19650, OPUNC08G19660, OPUNC08G19680, OPUNC08G19690, OPUNC08G19700, OPUNC08G19710, OPUNC08G19740, OPUNC08G19830, OPUNC08G19840, OPUNC08G19850, OPUNC08G19860, OPUNC08G19900, OPUNC08G19920, OPUNC08G19960, OPUNC08G19970, OPUNC08G19980, OPUNC08G19990, OPUNC08G20000, OPUNC08G20020,
OPUNC08G20050, OPUNC08G20060, OPUNC08G20110, OPUNC08G20120, OPUNC08G20140, OPUNC08G20150, OPUNC08G20180, OPUNC08G20200, OPUNC08G20210, OPUNC08G20220, OPUNC08G20240, OPUNC08G20270, OPUNC08G20280, OPUNC08G20300, OPUNC08G20310, OPUNC08G20330, OPUNC08G20450, OPUNC08G20480, OPUNC08G20490, OPUNC08G20510, OPUNC08G20520, OPUNC08G20540, OPUNC08G20550, OPUNC08G20570, OPUNC08G20590,
OPUNC08G20610, OPUNC08G20650, OPUNC08G20660, OPUNC08G20670, OPUNC08G20690, OPUNC08G20700, OPUNC08G20720, OPUNC08G20730, OPUNC08G20750, OPUNC08G20810, OPUNC08G20820, OPUNC08G20840, OPUNC08G20850, OPUNC08G20880, OPUNC08G20920, OPUNC08G20930, OPUNC08G20940, OPUNC08G20990, OPUNC08G21000, OPUNC08G21010, OPUNC08G21020, OPUNC08G21110, OPUNC08G21210, OPUNC08G21240, OPUNC08G21260,
OPUNC08G21270, OPUNC08G21290, OPUNC08G21300, OPUNC08G21320, OPUNC08G21340, OPUNC08G21350, OPUNC08G21370, OPUNC08G21390, OPUNC08G21400, OPUNC08G21440, OPUNC08G21450, OPUNC08G21460, OPUNC08G21480, OPUNC08G21500, OPUNC08G21520, OPUNC08G21530, OPUNC08G21550, OPUNC08G21560, OPUNC08G21590, OPUNC08G21630, OPUNC08G21640, OPUNC08G21650, OPUNC08G21710, OPUNC08G21720, OPUNC08G21750,
OPUNC08G21790, OPUNC08G21800, OPUNC08G21810, OPUNC08G21830, OPUNC08G21900, OPUNC08G21910, OPUNC08G21920, OPUNC08G21950, OPUNC08G21980, OPUNC08G21990, OPUNC08G22060, OPUNC08G22070, OPUNC09G00020, OPUNC09G00100, OPUNC09G00110, OPUNC09G00130, OPUNC09G00160, OPUNC09G00310, OPUNC09G00330, OPUNC09G00350, OPUNC09G00380, OPUNC09G00390, OPUNC09G00400, OPUNC09G00420, OPUNC09G00450,
OPUNC09G00460, OPUNC09G00480, OPUNC09G00490, OPUNC09G00510, OPUNC09G00520, OPUNC09G00530, OPUNC09G00580, OPUNC09G00590, OPUNC09G00670, OPUNC09G00730, OPUNC09G00750, OPUNC09G00770, OPUNC09G00790, OPUNC09G00800, OPUNC09G00820, OPUNC09G00850, OPUNC09G00860, OPUNC09G01050, OPUNC09G01060, OPUNC09G01100, OPUNC09G01140, OPUNC09G01150, OPUNC09G01170, OPUNC09G01200, OPUNC09G01220,
OPUNC09G01230, OPUNC09G01250, OPUNC09G01270, OPUNC09G01290, OPUNC09G01330, OPUNC09G01340, OPUNC09G01440, OPUNC09G01450, OPUNC09G01460, OPUNC09G01550, OPUNC09G01610, OPUNC09G01620, OPUNC09G01660, OPUNC09G01670, OPUNC09G01720, OPUNC09G01740, OPUNC09G01760, OPUNC09G01790, OPUNC09G01800, OPUNC09G01850, OPUNC09G01860, OPUNC09G01900, OPUNC09G01920, OPUNC09G01960, OPUNC09G01970,
OPUNC09G02030, OPUNC09G02050, OPUNC09G02060, OPUNC09G02070, OPUNC09G02080, OPUNC09G02150, OPUNC09G02160, OPUNC09G02190, OPUNC09G02340, OPUNC09G02350, OPUNC09G02380, OPUNC09G02400, OPUNC09G02410, OPUNC09G02450, OPUNC09G02460, OPUNC09G02470, OPUNC09G02490, OPUNC09G02500, OPUNC09G02510, OPUNC09G02530, OPUNC09G02540, OPUNC09G02550, OPUNC09G02580, OPUNC09G02600, OPUNC09G02610,
OPUNC09G02650, OPUNC09G02690, OPUNC09G02760, OPUNC09G02820, OPUNC09G02840, OPUNC09G02850, OPUNC09G02860, OPUNC09G02870, OPUNC09G02890, OPUNC09G02900, OPUNC09G02920, OPUNC09G02940, OPUNC09G02960, OPUNC09G02990, OPUNC09G03010, OPUNC09G03070, OPUNC09G03120, OPUNC09G03130, OPUNC09G03160, OPUNC09G03180, OPUNC09G03200, OPUNC09G03230, OPUNC09G03260, OPUNC09G03270, OPUNC09G03300,
OPUNC09G03310, OPUNC09G03320, OPUNC09G03330, OPUNC09G03340, OPUNC09G03350, OPUNC09G03370, OPUNC09G03380, OPUNC09G03430, OPUNC09G03460, OPUNC09G03470, OPUNC09G03480, OPUNC09G03500, OPUNC09G03510, OPUNC09G03530, OPUNC09G03540, OPUNC09G03550, OPUNC09G03590, OPUNC09G03740, OPUNC09G03750, OPUNC09G03770, OPUNC09G03810, OPUNC09G03820, OPUNC09G03840, OPUNC09G03870, OPUNC09G03880,
OPUNC09G03890, OPUNC09G03930, OPUNC09G03940, OPUNC09G03950, OPUNC09G03980, OPUNC09G03990, OPUNC09G04050, OPUNC09G04070, OPUNC09G04140, OPUNC09G04160, OPUNC09G04170, OPUNC09G04220, OPUNC09G04230, OPUNC09G04240, OPUNC09G04260, OPUNC09G04350, OPUNC09G04370, OPUNC09G04390, OPUNC09G04460, OPUNC09G04500, OPUNC09G04520, OPUNC09G04570, OPUNC09G04630, OPUNC09G04650, OPUNC09G04670,
OPUNC09G04680, OPUNC09G04700, OPUNC09G04740, OPUNC09G04780, OPUNC09G04790, OPUNC09G04850, OPUNC09G04870, OPUNC09G04900, OPUNC09G04910, OPUNC09G04920, OPUNC09G04930, OPUNC09G04940, OPUNC09G04950, OPUNC09G04980, OPUNC09G04990, OPUNC09G05000, OPUNC09G05020, OPUNC09G05100, OPUNC09G05110, OPUNC09G05120, OPUNC09G05130, OPUNC09G05190, OPUNC09G05200, OPUNC09G05230, OPUNC09G05250,
OPUNC09G05280, OPUNC09G05410, OPUNC09G05450, OPUNC09G05460, OPUNC09G05550, OPUNC09G05570, OPUNC09G05580, OPUNC09G05590, OPUNC09G05600, OPUNC09G05610, OPUNC09G05620, OPUNC09G05670, OPUNC09G05680, OPUNC09G05740, OPUNC09G05750, OPUNC09G05810, OPUNC09G05820, OPUNC09G05860, OPUNC09G05870, OPUNC09G06040, OPUNC09G06060, OPUNC09G06100, OPUNC09G06130, OPUNC09G06140, OPUNC09G06200,
OPUNC09G06210, OPUNC09G06220, OPUNC09G06230, OPUNC09G06240, OPUNC09G06250, OPUNC09G06270, OPUNC09G06350, OPUNC09G06360, OPUNC09G06370, OPUNC09G06380, OPUNC09G06420, OPUNC09G06490, OPUNC09G06520, OPUNC09G06540, OPUNC09G06580, OPUNC09G06590, OPUNC09G06610, OPUNC09G06630, OPUNC09G06670, OPUNC09G06680, OPUNC09G06690, OPUNC09G06700, OPUNC09G06720, OPUNC09G06730, OPUNC09G06740,
OPUNC09G06750, OPUNC09G06810, OPUNC09G06830, OPUNC09G06840, OPUNC09G06860, OPUNC09G06880, OPUNC09G06890, OPUNC09G06900, OPUNC09G06910, OPUNC09G06930, OPUNC09G06940, OPUNC09G06950, OPUNC09G06970, OPUNC09G07000, OPUNC09G07020, OPUNC09G07040, OPUNC09G07050, OPUNC09G07060, OPUNC09G07070, OPUNC09G07080, OPUNC09G07100, OPUNC09G07120, OPUNC09G07130, OPUNC09G07140, OPUNC09G07160,
OPUNC09G07210, OPUNC09G07220, OPUNC09G07280, OPUNC09G07290, OPUNC09G07310, OPUNC09G07330, OPUNC09G07360, OPUNC09G07380, OPUNC09G07390, OPUNC09G07400, OPUNC09G07430, OPUNC09G07440, OPUNC09G07470, OPUNC09G07500, OPUNC09G07510, OPUNC09G07540, OPUNC09G07560, OPUNC09G07580, OPUNC09G07590, OPUNC09G07600, OPUNC09G07690, OPUNC09G07700, OPUNC09G07730, OPUNC09G07750, OPUNC09G07760,
OPUNC09G07770, OPUNC09G07800, OPUNC09G07820, OPUNC09G07830, OPUNC09G07840, OPUNC09G07880, OPUNC09G07900, OPUNC09G07920, OPUNC09G07930, OPUNC09G07940, OPUNC09G07970, OPUNC09G07980, OPUNC09G08000, OPUNC09G08040, OPUNC09G08050, OPUNC09G08120, OPUNC09G08150, OPUNC09G08200, OPUNC09G08210, OPUNC09G08250, OPUNC09G08270, OPUNC09G08290, OPUNC09G08370, OPUNC09G08390, OPUNC09G08420,
OPUNC09G08470, OPUNC09G08510, OPUNC09G08530, OPUNC09G08550, OPUNC09G08570, OPUNC09G08580, OPUNC09G08590, OPUNC09G08600, OPUNC09G08620, OPUNC09G08630, OPUNC09G08640, OPUNC09G08650, OPUNC09G08660, OPUNC09G08680, OPUNC09G08700, OPUNC09G08710, OPUNC09G08730, OPUNC09G08740, OPUNC09G08760, OPUNC09G08790, OPUNC09G08800, OPUNC09G08830, OPUNC09G08880, OPUNC09G08890, OPUNC09G08900,
OPUNC09G08910, OPUNC09G08920, OPUNC09G08950, OPUNC09G08960, OPUNC09G08980, OPUNC09G09030, OPUNC09G09040, OPUNC09G09050, OPUNC09G09060, OPUNC09G09070, OPUNC09G09100, OPUNC09G09120, OPUNC09G09130, OPUNC09G09160, OPUNC09G09180, OPUNC09G09210, OPUNC09G09220, OPUNC09G09230, OPUNC09G09290, OPUNC09G09410, OPUNC09G09420, OPUNC09G09430, OPUNC09G09440, OPUNC09G09470, OPUNC09G09530,
OPUNC09G09550, OPUNC09G09570, OPUNC09G09620, OPUNC09G09630, OPUNC09G09680, OPUNC09G09690, OPUNC09G09700, OPUNC09G09760, OPUNC09G09770, OPUNC09G09800, OPUNC09G09810, OPUNC09G09840, OPUNC09G09850, OPUNC09G09870, OPUNC09G09880, OPUNC09G09890, OPUNC09G09900, OPUNC09G09920, OPUNC09G09940, OPUNC09G09990, OPUNC09G10010, OPUNC09G10040, OPUNC09G10060, OPUNC09G10080, OPUNC09G10110,
OPUNC09G10130, OPUNC09G10140, OPUNC09G10150, OPUNC09G10160, OPUNC09G10180, OPUNC09G10200, OPUNC09G10250, OPUNC09G10290, OPUNC09G10340, OPUNC09G10350, OPUNC09G10380, OPUNC09G10420, OPUNC09G10470, OPUNC09G10480, OPUNC09G10490, OPUNC09G10500, OPUNC09G10510, OPUNC09G10540, OPUNC09G10550, OPUNC09G10570, OPUNC09G10590, OPUNC09G10600, OPUNC09G10620, OPUNC09G10630, OPUNC09G10640,
OPUNC09G10660, OPUNC09G10670, OPUNC09G10700, OPUNC09G10760, OPUNC09G10870, OPUNC09G10930, OPUNC09G10940, OPUNC09G10950, OPUNC09G10970, OPUNC09G10980, OPUNC09G10990, OPUNC09G11000, OPUNC09G11010, OPUNC09G11030, OPUNC09G11040, OPUNC09G11050, OPUNC09G11100, OPUNC09G11110, OPUNC09G11120, OPUNC09G11150, OPUNC09G11220, OPUNC09G11240, OPUNC09G11250, OPUNC09G11270, OPUNC09G11310,
OPUNC09G11350, OPUNC09G11370, OPUNC09G11400, OPUNC09G11430, OPUNC09G11490, OPUNC09G11530, OPUNC09G11540, OPUNC09G11550, OPUNC09G11570, OPUNC09G11590, OPUNC09G11610, OPUNC09G11650, OPUNC09G11660, OPUNC09G11670, OPUNC09G11680, OPUNC09G11700, OPUNC09G11710, OPUNC09G11750, OPUNC09G11790, OPUNC09G11800, OPUNC09G11880, OPUNC09G11910, OPUNC09G11970, OPUNC09G12050, OPUNC09G12080,
OPUNC09G12090, OPUNC09G12130, OPUNC09G12150, OPUNC09G12190, OPUNC09G12200, OPUNC09G12210, OPUNC09G12250, OPUNC09G12270, OPUNC09G12320, OPUNC09G12330, OPUNC09G12340, OPUNC09G12370, OPUNC09G12450, OPUNC09G12460, OPUNC09G12480, OPUNC09G12490, OPUNC09G12510, OPUNC09G12520, OPUNC09G12540, OPUNC09G12550, OPUNC09G12560, OPUNC09G12570, OPUNC09G12580, OPUNC09G12620, OPUNC09G12630,
OPUNC09G12650, OPUNC09G12710, OPUNC09G12780, OPUNC09G12800, OPUNC09G12820, OPUNC09G12830, OPUNC09G12850, OPUNC09G12910, OPUNC09G12950, OPUNC09G13040, OPUNC09G13060, OPUNC09G13070, OPUNC09G13080, OPUNC09G13150, OPUNC09G13170, OPUNC09G13180, OPUNC09G13190, OPUNC09G13210, OPUNC09G13250, OPUNC09G13260, OPUNC09G13270, OPUNC09G13290, OPUNC09G13300, OPUNC09G13310, OPUNC09G13320,
OPUNC09G13350, OPUNC09G13360, OPUNC09G13400, OPUNC09G13420, OPUNC09G13430, OPUNC09G13450, OPUNC09G13460, OPUNC09G13480, OPUNC09G13500, OPUNC09G13540, OPUNC09G13560, OPUNC09G13570, OPUNC09G13580, OPUNC09G13670, OPUNC09G13680, OPUNC09G13690, OPUNC09G13700, OPUNC09G13720, OPUNC09G13740, OPUNC09G13750, OPUNC09G13780, OPUNC09G13800, OPUNC09G13810, OPUNC09G13830, OPUNC09G13840,
OPUNC09G13850, OPUNC09G13860, OPUNC09G13870, OPUNC09G13880, OPUNC09G13900, OPUNC09G13910, OPUNC09G13950, OPUNC09G13970, OPUNC09G13980, OPUNC09G13990, OPUNC09G14000, OPUNC09G14010, OPUNC09G14020, OPUNC09G14030, OPUNC09G14040, OPUNC09G14080, OPUNC09G14090, OPUNC09G14100, OPUNC09G14110, OPUNC09G14120, OPUNC09G14130, OPUNC09G14160, OPUNC09G14200, OPUNC09G14240, OPUNC09G14260,
OPUNC09G14270, OPUNC09G14280, OPUNC09G14300, OPUNC09G14310, OPUNC09G14380, OPUNC09G14410, OPUNC09G14450, OPUNC09G14480, OPUNC09G14490, OPUNC09G14510, OPUNC09G14560, OPUNC09G14590, OPUNC09G14640, OPUNC09G14670, OPUNC09G14700, OPUNC09G14710, OPUNC09G14730, OPUNC09G14750, OPUNC09G14800, OPUNC09G14810, OPUNC09G14840, OPUNC09G14850, OPUNC09G14870, OPUNC09G14880, OPUNC09G14900,
OPUNC09G14920, OPUNC09G14930, OPUNC09G14950, OPUNC09G14960, OPUNC09G14970, OPUNC09G14980, OPUNC09G15000, OPUNC09G15010, OPUNC09G15080, OPUNC09G15090, OPUNC09G15140, OPUNC09G15150, OPUNC09G15160, OPUNC09G15180, OPUNC09G15190, OPUNC09G15200, OPUNC09G15210, OPUNC09G15230, OPUNC09G15250, OPUNC09G15260, OPUNC09G15280, OPUNC09G15310, OPUNC09G15330, OPUNC09G15340, OPUNC09G15350,
OPUNC09G15360, OPUNC09G15380, OPUNC09G15390, OPUNC09G15400, OPUNC09G15420, OPUNC09G15440, OPUNC09G15460, OPUNC09G15470, OPUNC09G15480, OPUNC09G15490, OPUNC09G15500, OPUNC09G15520, OPUNC09G15540, OPUNC09G15550, OPUNC09G15560, OPUNC09G15580, OPUNC09G15600, OPUNC09G15610, OPUNC09G15620, OPUNC09G15630, OPUNC09G15640, OPUNC09G15650, OPUNC09G15660, OPUNC09G15690, OPUNC09G15710,
OPUNC09G15720, OPUNC09G15730, OPUNC09G15750, OPUNC09G15760, OPUNC09G15780, OPUNC09G15790, OPUNC09G15800, OPUNC09G15820, OPUNC09G15860, OPUNC09G15870, OPUNC09G15920, OPUNC09G15930, OPUNC09G15940, OPUNC09G15960, OPUNC09G15980, OPUNC09G16000, OPUNC09G16030, OPUNC09G16040, OPUNC09G16050, OPUNC09G16060, OPUNC09G16070, OPUNC09G16090, OPUNC09G16120, OPUNC09G16140, OPUNC09G16160,
OPUNC09G16170, OPUNC09G16190, OPUNC09G16250, OPUNC09G16260, OPUNC09G16270, OPUNC09G16290, OPUNC09G16300, OPUNC09G16310, OPUNC09G16320, OPUNC09G16330, OPUNC09G16340, OPUNC09G16350, OPUNC09G16390, OPUNC09G16410, OPUNC09G16430, OPUNC09G16440, OPUNC09G16450, OPUNC09G16480, OPUNC09G16500, OPUNC09G16510, OPUNC09G16530, OPUNC09G16540, OPUNC09G16550, OPUNC09G16580, OPUNC09G16600,
OPUNC09G16620, OPUNC09G16630, OPUNC09G16640, OPUNC09G16690, OPUNC09G16730, OPUNC09G16740, OPUNC09G16760, OPUNC09G16890, OPUNC09G16900, OPUNC09G16920, OPUNC09G16980, OPUNC09G17000, OPUNC09G17010, OPUNC09G17020, OPUNC09G17030, OPUNC09G17040, OPUNC09G17110, OPUNC09G17130, OPUNC09G17140, OPUNC09G17150, OPUNC09G17160, OPUNC09G17200, OPUNC09G17210, OPUNC09G17230, OPUNC09G17240,
OPUNC09G17250, OPUNC09G17260, OPUNC09G17270, OPUNC09G17290, OPUNC09G17300, OPUNC09G17340, OPUNC09G17370, OPUNC09G17380, OPUNC09G17390, OPUNC09G17410, OPUNC09G17440, OPUNC09G17460, OPUNC09G17480, OPUNC09G17510, OPUNC09G17530, OPUNC09G17540, OPUNC09G17560, OPUNC09G17610, OPUNC09G17620, OPUNC09G17630, OPUNC09G17670, OPUNC09G17680, OPUNC09G17690, OPUNC09G17710, OPUNC09G17720,
OPUNC09G17740, OPUNC09G17750, OPUNC09G17760, OPUNC09G17780, OPUNC09G17800, OPUNC09G17820, OPUNC09G17890, OPUNC09G17900, OPUNC09G17940, OPUNC09G17950, OPUNC09G17980, OPUNC09G17990, OPUNC09G18000, OPUNC09G18040, OPUNC09G18110, OPUNC09G18150, OPUNC09G18160, OPUNC09G18180, OPUNC09G18200, OPUNC09G18210, OPUNC09G18220, OPUNC09G18240, OPUNC09G18260, OPUNC09G18280, OPUNC09G18320,
OPUNC09G18340, OPUNC09G18360, OPUNC09G18380, OPUNC09G18390, OPUNC09G18410, OPUNC09G18420, OPUNC09G18440, OPUNC09G18460, OPUNC09G18470, OPUNC09G18480, OPUNC09G18490, OPUNC09G18510, OPUNC09G18550, OPUNC09G18600, OPUNC09G18610, OPUNC09G18620, OPUNC09G18630, OPUNC09G18650, OPUNC09G18660, OPUNC09G18670, OPUNC09G18700, OPUNC09G18710, OPUNC09G18740, OPUNC09G18760, OPUNC09G18770,
OPUNC09G18790, OPUNC10G00020, OPUNC10G00040, OPUNC10G00150, OPUNC10G00160, OPUNC10G00230, OPUNC10G00270, OPUNC10G00280, OPUNC10G00320, OPUNC10G00400, OPUNC10G00470, OPUNC10G00500, OPUNC10G00530, OPUNC10G00570, OPUNC10G00590, OPUNC10G00620, OPUNC10G00640, OPUNC10G00650, OPUNC10G00710, OPUNC10G00730, OPUNC10G00750, OPUNC10G00780, OPUNC10G00800, OPUNC10G00820, OPUNC10G00870,
OPUNC10G00880, OPUNC10G00920, OPUNC10G00930, OPUNC10G00940, OPUNC10G00970, OPUNC10G01050, OPUNC10G01080, OPUNC10G01090, OPUNC10G01100, OPUNC10G01110, OPUNC10G01140, OPUNC10G01150, OPUNC10G01160, OPUNC10G01200, OPUNC10G01230, OPUNC10G01360, OPUNC10G01380, OPUNC10G01390, OPUNC10G01410, OPUNC10G01430, OPUNC10G01440, OPUNC10G01490, OPUNC10G01620, OPUNC10G01670, OPUNC10G01690,
OPUNC10G01700, OPUNC10G01760, OPUNC10G01790, OPUNC10G01820, OPUNC10G01860, OPUNC10G01880, OPUNC10G01890, OPUNC10G01900, OPUNC10G01940, OPUNC10G01960, OPUNC10G01970, OPUNC10G01990, OPUNC10G02010, OPUNC10G02050, OPUNC10G02060, OPUNC10G02130, OPUNC10G02140, OPUNC10G02150, OPUNC10G02190, OPUNC10G02260, OPUNC10G02270, OPUNC10G02280, OPUNC10G02290, OPUNC10G02310, OPUNC10G02320,
OPUNC10G02330, OPUNC10G02340, OPUNC10G02370, OPUNC10G02440, OPUNC10G02470, OPUNC10G02480, OPUNC10G02500, OPUNC10G02590, OPUNC10G02600, OPUNC10G02610, OPUNC10G02630, OPUNC10G02700, OPUNC10G02730, OPUNC10G02760, OPUNC10G02810, OPUNC10G02850, OPUNC10G02860, OPUNC10G02900, OPUNC10G03050, OPUNC10G03110, OPUNC10G03120, OPUNC10G03160, OPUNC10G03170, OPUNC10G03180, OPUNC10G03190,
OPUNC10G03210, OPUNC10G03220, OPUNC10G03230, OPUNC10G03240, OPUNC10G03250, OPUNC10G03270, OPUNC10G03290, OPUNC10G03350, OPUNC10G03380, OPUNC10G03390, OPUNC10G03400, OPUNC10G03510, OPUNC10G03520, OPUNC10G03560, OPUNC10G03610, OPUNC10G03630, OPUNC10G03650, OPUNC10G03710, OPUNC10G03720, OPUNC10G03730, OPUNC10G03740, OPUNC10G03770, OPUNC10G03800, OPUNC10G03840, OPUNC10G03940,
OPUNC10G03970, OPUNC10G04010, OPUNC10G04020, OPUNC10G04060, OPUNC10G04080, OPUNC10G04130, OPUNC10G04160, OPUNC10G04180, OPUNC10G04230, OPUNC10G04270, OPUNC10G04290, OPUNC10G04310, OPUNC10G04320, OPUNC10G04330, OPUNC10G04430, OPUNC10G04510, OPUNC10G04580, OPUNC10G04610, OPUNC10G04620, OPUNC10G04630, OPUNC10G04680, OPUNC10G04690, OPUNC10G04730, OPUNC10G04740, OPUNC10G04750,
OPUNC10G04830, OPUNC10G04890, OPUNC10G05050, OPUNC10G05110, OPUNC10G05120, OPUNC10G05180, OPUNC10G05200, OPUNC10G05210, OPUNC10G05220, OPUNC10G05250, OPUNC10G05270, OPUNC10G05280, OPUNC10G05300, OPUNC10G05420, OPUNC10G05430, OPUNC10G05540, OPUNC10G05590, OPUNC10G05670, OPUNC10G05710, OPUNC10G05750, OPUNC10G05800, OPUNC10G05810, OPUNC10G05820, OPUNC10G05840, OPUNC10G05850,
OPUNC10G05980, OPUNC10G06010, OPUNC10G06080, OPUNC10G06120, OPUNC10G06140, OPUNC10G06150, OPUNC10G06190, OPUNC10G06200, OPUNC10G06250, OPUNC10G06260, OPUNC10G06270, OPUNC10G06280, OPUNC10G06380, OPUNC10G06460, OPUNC10G06490, OPUNC10G06520, OPUNC10G06560, OPUNC10G06590, OPUNC10G06620, OPUNC10G06630, OPUNC10G06650, OPUNC10G06660, OPUNC10G06680, OPUNC10G06750, OPUNC10G06880,
OPUNC10G06890, OPUNC10G06910, OPUNC10G06930, OPUNC10G06980, OPUNC10G06990, OPUNC10G07010, OPUNC10G07020, OPUNC10G07040, OPUNC10G07060, OPUNC10G07070, OPUNC10G07090, OPUNC10G07100, OPUNC10G07130, OPUNC10G07140, OPUNC10G07150, OPUNC10G07160, OPUNC10G07170, OPUNC10G07200, OPUNC10G07210, OPUNC10G07230, OPUNC10G07270, OPUNC10G07280, OPUNC10G07360, OPUNC10G07370, OPUNC10G07400,
OPUNC10G07420, OPUNC10G07430, OPUNC10G07440, OPUNC10G07460, OPUNC10G07530, OPUNC10G07560, OPUNC10G07590, OPUNC10G07600, OPUNC10G07610, OPUNC10G07630, OPUNC10G07640, OPUNC10G07650, OPUNC10G07670, OPUNC10G07680, OPUNC10G07690, OPUNC10G07700, OPUNC10G07710, OPUNC10G07750, OPUNC10G07790, OPUNC10G07800, OPUNC10G07810, OPUNC10G07820, OPUNC10G07850, OPUNC10G07880, OPUNC10G07910,
OPUNC10G07930, OPUNC10G07970, OPUNC10G07980, OPUNC10G07990, OPUNC10G08010, OPUNC10G08020, OPUNC10G08030, OPUNC10G08040, OPUNC10G08050, OPUNC10G08060, OPUNC10G08090, OPUNC10G08120, OPUNC10G08190, OPUNC10G08220, OPUNC10G08230, OPUNC10G08240, OPUNC10G08250, OPUNC10G08260, OPUNC10G08270, OPUNC10G08280, OPUNC10G08340, OPUNC10G08350, OPUNC10G08370, OPUNC10G08400, OPUNC10G08420,
OPUNC10G08440, OPUNC10G08450, OPUNC10G08460, OPUNC10G08470, OPUNC10G08510, OPUNC10G08520, OPUNC10G08530, OPUNC10G08540, OPUNC10G08550, OPUNC10G08560, OPUNC10G08600, OPUNC10G08700, OPUNC10G08730, OPUNC10G08770, OPUNC10G08780, OPUNC10G08810, OPUNC10G08850, OPUNC10G08860, OPUNC10G08890, OPUNC10G08900, OPUNC10G08910, OPUNC10G08920, OPUNC10G08930, OPUNC10G08950, OPUNC10G08960,
OPUNC10G08970, OPUNC10G09030, OPUNC10G09040, OPUNC10G09090, OPUNC10G09110, OPUNC10G09130, OPUNC10G09140, OPUNC10G09150, OPUNC10G09160, OPUNC10G09190, OPUNC10G09200, OPUNC10G09270, OPUNC10G09320, OPUNC10G09330, OPUNC10G09340, OPUNC10G09380, OPUNC10G09390, OPUNC10G09400, OPUNC10G09420, OPUNC10G09430, OPUNC10G09440, OPUNC10G09450, OPUNC10G09480, OPUNC10G09490, OPUNC10G09510,
OPUNC10G09530, OPUNC10G09550, OPUNC10G09580, OPUNC10G09590, OPUNC10G09640, OPUNC10G09670, OPUNC10G09700, OPUNC10G09770, OPUNC10G09780, OPUNC10G09790, OPUNC10G09800, OPUNC10G09810, OPUNC10G09820, OPUNC10G09840, OPUNC10G09850, OPUNC10G09880, OPUNC10G09890, OPUNC10G09920, OPUNC10G09930, OPUNC10G09950, OPUNC10G09960, OPUNC10G09970, OPUNC10G09990, OPUNC10G10090, OPUNC10G10110,
OPUNC10G10140, OPUNC10G10160, OPUNC10G10170, OPUNC10G10180, OPUNC10G10200, OPUNC10G10390, OPUNC10G10410, OPUNC10G10420, OPUNC10G10430, OPUNC10G10440, OPUNC10G10450, OPUNC10G10460, OPUNC10G10470, OPUNC10G10490, OPUNC10G10520, OPUNC10G10530, OPUNC10G10570, OPUNC10G10580, OPUNC10G10590, OPUNC10G10600, OPUNC10G10610, OPUNC10G10640, OPUNC10G10650, OPUNC10G10660, OPUNC10G10680,
OPUNC10G10690, OPUNC10G10720, OPUNC10G10730, OPUNC10G10740, OPUNC10G10780, OPUNC10G10800, OPUNC10G10820, OPUNC10G10840, OPUNC10G10850, OPUNC10G10870, OPUNC10G10890, OPUNC10G10900, OPUNC10G10920, OPUNC10G10950, OPUNC10G10970, OPUNC10G10980, OPUNC10G11000, OPUNC10G11010, OPUNC10G11040, OPUNC10G11050, OPUNC10G11080, OPUNC10G11110, OPUNC10G11130, OPUNC10G11150, OPUNC10G11160
